MapMan bin: Protein homeostasis > ubiquitin-proteasome system > N-degron pathways > Arg/N-degron pathway > Arg/N-recognin activities > type-II-residues E3 ubiquitin ligase (PRT1)
Species: Spirodela polyrhiza
Database: MapMan bin assignment (MapMan store resource 545)
Identifier: 19.2.1.2.2.2
Parent bin: Protein homeostasis > ubiquitin-proteasome system > N-degron pathways > Arg/N-degron pathway > Arg/N-recognin activities

Genes assigned to this bin (1):
- spipo16g0048600
